A KEGG organism pathway
Organism: Trifolium pratense (red clover) (Eukaryotes > Plants > Eudicots > Pea family)
Projected from a reference pathway through KEGG orthologs, so not all of it need apply to this organism.

## Reactions
- Succinate + Quinone => Fumarate + Hydroquinone. Quinone + Succinate <=> Hydroquinone + Fumarate (R02164, EC 1.3.5.1). Catalysed by succinate dehydrogenase (ubiquinone) flavoprotein subunit: 123908048, 123920824; succinate dehydrogenase (ubiquinone) iron-sulfur subunit: 123890201; succinate dehydrogenase (ubiquinone) cytochrome b560 subunit: 123920303; succinate dehydrogenase (ubiquinone) subunit 4: 123911282.
- Ubiquinone + NADH + H+ => Ubiquinol + NAD+. Ubiquinone + NADH + H+ + 4 H+ <=> Ubiquinol + NAD+ + 4 H+ (R11945, EC 7.1.1.2). Catalysed by NADH-ubiquinone oxidoreductase chain 1: nad1 (55290723); NADH-ubiquinone oxidoreductase chain 2: nad2 (55290666); NADH-ubiquinone oxidoreductase chain 3: nad3 (55290704); NADH-ubiquinone oxidoreductase chain 4: nad4 (55290714); NADH-ubiquinone oxidoreductase chain 4L: nad4L (55290708); NADH-ubiquinone oxidoreductase chain 5: nad5 (55290668); NADH-ubiquinone oxidoreductase chain 6: nad6 (55290716); NADH dehydrogenase (ubiquinone) Fe-S protein 1: 123917420; NADH dehydrogenase (ubiquinone) Fe-S protein 2: nad7 (55290678); NADH dehydrogenase (ubiquinone) Fe-S protein 3: nad9 (55290683); NADH dehydrogenase (ubiquinone) Fe-S protein 7: 123894244; NADH dehydrogenase (ubiquinone) Fe-S protein 8: 123883247, 123885491; NADH dehydrogenase (ubiquinone) flavoprotein 1: 123903125; NADH dehydrogenase (ubiquinone) flavoprotein 2: 123899798; NAD(P)H-quinone oxidoreductase subunit 1: ndhA (54614144); NAD(P)H-quinone oxidoreductase subunit 2: ndhB (54614167); NAD(P)H-quinone oxidoreductase subunit 3: ndhC (54614156); NAD(P)H-quinone oxidoreductase subunit 4: ndhD (54614181); NAD(P)H-quinone oxidoreductase subunit 4L: ndhE (54614163); NAD(P)H-quinone oxidoreductase subunit 5: ndhF (54614182); NAD(P)H-quinone oxidoreductase subunit 6: ndhG (54614165); NAD(P)H-quinone oxidoreductase subunit H: ndhH (54614178); NAD(P)H-quinone oxidoreductase subunit I: ndhI (54614125); NAD(P)H-quinone oxidoreductase subunit J: ndhJ (54614217); NAD(P)H-quinone oxidoreductase subunit K: ndhK (54614166).
- Ubiquinone + Succinate <=> Ubiquinol + Fumarate (R13223, EC 1.3.5.1). Catalysed by succinate dehydrogenase (ubiquinone) flavoprotein subunit: 123908048, 123920824; succinate dehydrogenase (ubiquinone) iron-sulfur subunit: 123890201.

## Other genes on the map
- 123889297: cytochrome b-c1 complex subunit Rieske-4, mitochondrial-like [K00411; EC 7.1.1.8]
- cob (55290701): ubiquinol-cytochrome c reductase cytochrome b subunit [K00412]
- 123911024: cytochrome b-c1 complex subunit 6-1, mitochondrial [K00416]
- 123915046: ubiquinol-cytochrome c reductase subunit 7 [K00417]
- 123890390: ubiquinol-cytochrome c reductase subunit 9 [K00419]
- 123884595: soluble inorganic pyrophosphatase 1 [K01507; EC 3.6.1.1]
- 123889520: soluble inorganic pyrophosphatase 1-like [K01507; EC 3.6.1.1]
- 123905282: soluble inorganic pyrophosphatase 4 isoform X1 [K01507; EC 3.6.1.1]
- 123909504: soluble inorganic pyrophosphatase 6, chloroplastic [K01507; EC 3.6.1.1]
- 123910048: soluble inorganic pyrophosphatase PPA1-like [K01507; EC 3.6.1.1]
- 123910358: soluble inorganic pyrophosphatase 4-like [K01507; EC 3.6.1.1]
- 123883014: plasma membrane ATPase 4-like isoform X1 [K01535; EC 7.1.2.1]
- 123883139: ATPase 11, plasma membrane-type [K01535; EC 7.1.2.1]
- 123883412: plasma membrane ATPase 1 [K01535; EC 7.1.2.1]
- 123889514: ATPase 10, plasma membrane-type isoform X1 [K01535; EC 7.1.2.1]
- 123894881: plasma membrane ATPase 4-like [K01535; EC 7.1.2.1]
- 123897778: ATPase 9, plasma membrane-type-like isoform X1 [K01535; EC 7.1.2.1]
- 123899821: ATPase 9, plasma membrane-type [K01535; EC 7.1.2.1]
- 123903046: plasma membrane ATPase 4-like [K01535; EC 7.1.2.1]
- 123907399: plasma membrane ATPase 4 [K01535; EC 7.1.2.1]
- 123910180: plasma membrane ATPase 3-like [K01535; EC 7.1.2.1]
- 123913416: plasma membrane ATPase-like isoform X1 [K01535; EC 7.1.2.1]
- 123917766: plasma membrane ATPase-like isoform X1 [K01535; EC 7.1.2.1]
- 123919630: ATPase 8, plasma membrane-type-like [K01535; EC 7.1.2.1]
- atpI (54614180): F-type H+-transporting ATPase subunit a [K02108]
- 123897953: F-type H+-transporting ATPase subunit b [K02109]
- atpF (54614131): F-type H+-transporting ATPase subunit b [K02109]
- atp8 (55290691): F-type H+-transporting ATPase subunit b [K02109]
- atpH (54614142): F-type H+-transporting ATPase subunit c [K02110]
- atpA (54614221): ATP synthase CF1 alpha subunit [K02111; EC 7.1.2.2, 7.2.2.1]
- 123899477: ATP synthase subunit beta, chloroplastic [K02112; EC 7.1.2.2, 7.2.2.1]
- atpB (54614139): ATP synthase CF1 beta subunit [K02112; EC 7.1.2.2, 7.2.2.1]
- 123896287: F-type H+-transporting ATPase subunit epsilon [K02114]
- atpE (54614137): F-type H+-transporting ATPase subunit epsilon [K02114]
- atp6 (55290673): F-type H+-transporting ATPase subunit a [K02126]
- atp9 (55290679): F-type H+-transporting ATPase subunit c [K02128]
- atp1 (55290669): F-type H+-transporting ATPase subunit alpha [K02132]
- 123909957: ATP synthase subunit beta, mitochondrial [K02133; EC 7.1.2.2]
- 123909964: ATP synthase subunit beta, mitochondrial-like [K02133; EC 7.1.2.2]
- 123883333: ATP synthase subunit delta', mitochondrial-like [K02134]
- 123906537: F-type H+-transporting ATPase subunit epsilon [K02135]
- 123907308: F-type H+-transporting ATPase subunit gamma [K02136]
- 123913915: F-type H+-transporting ATPase subunit O [K02137]
- 123918985: F-type H+-transporting ATPase subunit d [K02138]
- 123923457: V-type H+-transporting ATPase subunit H [K02144]
- 123921056: V-type proton ATPase catalytic subunit A isoform X1 [K02145; EC 7.1.2.2]
- 123888471: V-type H+-transporting ATPase subunit d [K02146]
- 123888142: V-type H+-transporting ATPase subunit C [K02148]
- 123923398: V-type H+-transporting ATPase subunit D [K02149]
- 123908157: V-type proton ATPase subunit E-like [K02150]
- 123917425: V-type H+-transporting ATPase subunit F [K02151]
- cox1 (55290680): cytochrome c oxidase subunit 1 [K02256; EC 7.1.1.9]
- 123910682: protoheme IX farnesyltransferase, mitochondrial-like [K02257; EC 2.5.1.141]
- 123917589: cytochrome c oxidase assembly protein subunit 11 [K02258]
- 123924328: cytochrome c oxidase assembly protein COX15 [K02259; EC 1.17.99.9]
- 123895169: cytochrome c oxidase assembly protein subunit 17 [K02260]
- cox2 (55290705): cytochrome c oxidase subunit 2 [K02261]
- cox3 (55290695): cytochrome c oxidase subunit 3 [K02262]
- 123921006: cytochrome c oxidase subunit 6a [K02266]
- 123914999: V-type H+-transporting ATPase 21kDa proteolipid subunit [K03661]
- 123881844: internal alternative NAD(P)H-ubiquinone oxidoreductase A2, mitochondrial-like [K03885; EC 1.6.5.9]
- 123905538: external alternative NAD(P)H-ubiquinone oxidoreductase B2, mitochondrial-like [K03885; EC 1.6.5.9]
- 123913585: internal alternative NAD(P)H-ubiquinone oxidoreductase A2, mitochondrial-like [K03885; EC 1.6.5.9]
- 123913770: internal alternative NAD(P)H-ubiquinone oxidoreductase A1, mitochondrial-like [K03885; EC 1.6.5.9]
- 123913877: external alternative NAD(P)H-ubiquinone oxidoreductase B2, mitochondrial-like [K03885; EC 1.6.5.9]
- 123921308: external alternative NAD(P)H-ubiquinone oxidoreductase B1, mitochondrial [K03885; EC 1.6.5.9]
- 123923304: external alternative NAD(P)H-ubiquinone oxidoreductase B3, mitochondrial-like [K03885; EC 1.6.5.9]
- 123919742: NADH dehydrogenase (ubiquinone) Fe-S protein 4 [K03937]
- 123893081: NADH dehydrogenase (ubiquinone) Fe-S protein 5 [K03938]
- 123919019: NADH dehydrogenase (ubiquinone) Fe-S protein 6 [K03939]
- 123885443: NADH dehydrogenase (ubiquinone) 1 alpha subcomplex subunit 1 [K03945]
- 123909173: NADH dehydrogenase (ubiquinone) 1 alpha subcomplex subunit 5 [K03949]
- 123894593: NADH dehydrogenase (ubiquinone) 1 alpha subcomplex subunit 6 [K03950]
- 123899611: NADH dehydrogenase (ubiquinone) 1 alpha subcomplex subunit 8 [K03952]
- 123902514: NADH dehydrogenase (ubiquinone) 1 alpha subcomplex subunit 9 [K03953]
- 123902612: NADH dehydrogenase (ubiquinone) 1 beta subcomplex subunit 7 [K03963]
- 123899474: NADH dehydrogenase (ubiquinone) 1 beta subcomplex subunit 9 [K03965]
- 123885206: NADH dehydrogenase (ubiquinone) 1 beta subcomplex subunit 10 [K03966]
- 123893014: cytochrome c [K08738]
- 123887232: probable NADH dehydrogenase [ubiquinone] 1 alpha subcomplex subunit 12 [K11352]
- 123899838: NADH dehydrogenase (ubiquinone) 1 alpha subcomplex subunit 13 [K11353]

Name of this pathway: Oxidative phosphorylation - Trifolium pratense (red clover)
KEGG pathway tpra00190
Class: Metabolism > Energy metabolism

## Modules complete in this genome
- NADH:ubiquinone oxidoreductase, mitochondria (M00142)
- NADH dehydrogenase (ubiquinone) Fe-S protein/flavoprotein complex, mitochondria (M00143)
- NAD(P)H:quinone oxidoreductase, chloroplasts and cyanobacteria (M00145)
- Succinate dehydrogenase (ubiquinone) (M00148)
- Cytochrome bc1 complex respiratory unit (M00151)
- F-type ATPase, prokaryotes and chloroplasts (M00157)
